Organism: Neobacillus bataviensis LMG 21833. Proteins placed by automatic annotation (unreviewed entries).

Sub-pathway: L-ornithine and urea from L-arginine
Step 1 of 1: arginase (EC 3.5.3.1). Genes: BABA_05151 (K6CGX9)
  L-arginine + H2O = urea + L-ornithine [RHEA:20569]

Pathway: urea cycle (nitrogen metabolism) in Neobacillus bataviensis LMG 21833.
